Riboflavin metabolism - Providencia zhejiangensis
KEGG pathway pzn00740
Organism: Providencia zhejiangensis (Prokaryotes > Bacteria > Enterobacteria > Providencia)
Projected from a reference pathway through KEGG orthologs, so not all of it need apply to this organism.
Only part of this genome's gene assignments is listed here.
Class: Metabolism > Metabolism of cofactors and vitamins

[Riboflavin biosynthesis, plants and bacteria, GTP => riboflavin/FMN/FAD (module M00125, complete in this genome)]
1) GTP => 2,5-Diamino-6-(5-phospho-D-ribosylamino)pyrimidin-4(3H)-one. GTP + 4 H2O <=> Formate + 2,5-Diamino-6-(5-phospho-D-ribosylamino)pyrimidin-4(3H)-one + 2 Orthophosphate (R00425, EC 3.5.4.25). Catalysed by GTP cyclohydrolase II: ribA (ACE2AM_09775).
2) 2,5-Diamino-6-(5-phospho-D-ribosylamino)pyrimidin-4(3H)-one => 5-Amino-6-(5'-phosphoribosylamino)uracil. 2,5-Diamino-6-(5-phospho-D-ribosylamino)pyrimidin-4(3H)-one + H2O <=> 5-Amino-6-(5'-phosphoribosylamino)uracil + Ammonia (R03459, EC 3.5.4.26). Catalysed by diaminohydroxyphosphoribosylaminopyrimidine deaminase / 5-amino-6-(5-phosphoribosylamino)uracil reductase: ribD (ACE2AM_03560).
3) 5-Amino-6-(5'-phosphoribosylamino)uracil => 5-Amino-6-(5'-phospho-D-ribitylamino)uracil. 5-Amino-6-(5'-phospho-D-ribitylamino)uracil + NADP+ <=> 5-Amino-6-(5'-phosphoribosylamino)uracil + NADPH + H+ (R03458, EC 1.1.1.193). Catalysed by diaminohydroxyphosphoribosylaminopyrimidine deaminase / 5-amino-6-(5-phosphoribosylamino)uracil reductase: ribD.
4) 5-Amino-6-(5'-phospho-D-ribitylamino)uracil => 5-Amino-6-(1-D-ribitylamino)uracil. 5-Amino-6-(5'-phospho-D-ribitylamino)uracil + H2O <=> 5-Amino-6-(1-D-ribitylamino)uracil + Orthophosphate (R07280, EC 3.1.3.104). Catalysed by FMN hydrolase / 5-amino-6-(5-phospho-D-ribitylamino)uracil phosphatase: yigB (ACE2AM_18015).
5) New starting compound: D-Ribulose 5-phosphate => L-3,4-Dihydroxybutan-2-one 4-phosphate. D-Ribulose 5-phosphate <=> L-3,4-Dihydroxybutan-2-one 4-phosphate + Formate (R07281, EC 4.1.99.12). Catalysed by 3,4-dihydroxy 2-butanone 4-phosphate synthase: ribB (ACE2AM_15705).
6) 5-Amino-6-(1-D-ribitylamino)uracil + L-3,4-Dihydroxybutan-2-one 4-phosphate => 6,7-Dimethyl-8-(D-ribityl)lumazine. 5-Amino-6-(1-D-ribitylamino)uracil + L-3,4-Dihydroxybutan-2-one 4-phosphate <=> 6,7-Dimethyl-8-(D-ribityl)lumazine + 2 H2O + Orthophosphate (R04457, EC 2.5.1.78). Catalysed by 6,7-dimethyl-8-ribityllumazine synthase: ribE (ACE2AM_03565).
7) 6,7-Dimethyl-8-(D-ribityl)lumazine => Riboflavin. Reaction R00066.
8) Riboflavin => FMN. Reaction R00549.
9) FMN => FAD. Reaction R00161.

[Further reactions]
- FMN => Riboflavin. FMN + H2O <=> Riboflavin + Orthophosphate (R00548, EC 3.1.3.102, 3.1.3.2). Catalysed by acid phosphatase (class B): aphA (ACE2AM_13455); acid phosphatase (class A): phoC (ACE2AM_14265); FMN hydrolase / 5-amino-6-(5-phospho-D-ribitylamino)uracil phosphatase: yigB.
- Riboflavin => Reduced riboflavin. Reduced riboflavin + NADP+ <=> Riboflavin + NADPH + H+ (R05707, EC 1.5.1.41). Catalysed by NAD(P)H-flavin reductase: fre (ACE2AM_02765).
- FMN => Reduced FMN. Reduced FMN + NAD+ <=> FMN + NADH + H+ (R05705, EC 1.5.1.36, 1.5.1.41). Catalysed by flavin reductase (NADH): hpaC (ACE2AM_03945); NAD(P)H-flavin reductase: fre.
- Riboflavin => Reduced riboflavin. Reduced riboflavin + NAD+ <=> Riboflavin + NADH + H+ (R09750, EC 1.5.1.36, 1.5.1.41). Catalysed by flavin reductase (NADH): hpaC; NAD(P)H-flavin reductase: fre.
- FAD => FADH2. FADH2 + NAD+ <=> FAD + NADH + H+ (R09748, EC 1.5.1.36). Catalysed by flavin reductase (NADH): hpaC.
- Dimethylallyl diphosphate => Dimethylallyl phosphate. Dimethylallyl diphosphate + H2O <=> Dimethylallyl phosphate + Orthophosphate (R12896, EC 3.6.1.-). Catalysed by ADP-ribose diphosphatase: nudF (ACE2AM_15675).
- Prenol => Dimethylallyl phosphate. Prenol + ATP <=> Dimethylallyl phosphate + ADP (R12897, EC 2.7.1.-). Catalysed by hydroxyethylthiazole kinase: thiM (ACE2AM_19100).

[Modules complete in this genome]
- Riboflavin biosynthesis, plants and bacteria, GTP => riboflavin/FMN/FAD (M00125)
